EMBL GEMs Sediminibacillus albus CGMCC 1 6502: Citric Acid Cycle
Organism: Sediminibacillus albus CGMCC 1 6502
14 reactions and 17 genes.
The model file names no subsystems; reactions are grouped by the subsystem or pathway that their identifiers have in BiGG, VMH, KEGG or MetaCyc, so a group may be only a fragment of its pathway.

- CoA + S Succinyldihydrolipoamide => Succinyl-CoA + Dihydrolipoamide in the cytosol. Oxoglutarate dehydrogenase (dihydrolipoamide S-succinyltransferase) (EC 2.3.1.61), no gene assigned.
- ATP + CoA + Succinate <=> ADP + Phosphate + Succinyl-CoA in the cytosol. Succinyl-CoA synthetase (ADP-forming) (EC 6.2.1.5), encoded by WP_093210772.1 and WP_093210774.1.
- Fumarate + H2O <=> L-Malate in the cytosol. Fumarase (EC 4.2.1.2), encoded by WP_093212188.1.
- L-Malate + NAD+ <=> H+ + NADH + Oxaloacetate in the cytosol. Malate dehydrogenase (EC 1.1.1.37), encoded by WP_093216132.1 or WP_093216972.1.
- Acetyl-CoA + H2O + Oxaloacetate => Citrate + CoA + H+ in the cytosol. Citrate synthase (EC 2.3.3.3), encoded by WP_093216137.1.
- Citrate <=> Isocitrate in the cytosol. Aconitase (EC 4.2.1.3), encoded by WP_093210550.1.
- Cis-Aconitate + H2O <=> Isocitrate in the cytosol. Aconitase (half-reaction B, Isocitrate hydro-lyase) (EC 4.2.1.3), encoded by WP_093212225.1.
- Isocitrate + NADP+ <=> 2-Oxoglutarate + CO2 + NADPH in the cytosol. Isocitrate dehydrogenase (NADP) (EC 1.1.1.42), encoded by WP_093216134.1.
- 2-Oxoglutarate + CoA + NAD+ => CO2 + NADH + Succinyl-CoA in the cytosol. 2-Oxogluterate dehydrogenase (EC 2.3.1.61), encoded by WP_093211029.1 and WP_093216550.1 and WP_093216553.1.
- 2-Oxoglutarate + H+ => CO2 + Succinic semialdehyde in the cytosol. 2 oxoglutarate decarboxylase (EC 4.1.1.71), encoded by WP_093213408.1.
- Citrate <=> Cis-Aconitate + H2O in the cytosol. Aconitase (half-reaction A, Citrate hydro-lyase) (EC 4.2.1.3), encoded by WP_093212225.1.
- L-Malate + Ubiquinone-8 => Oxaloacetate + Ubiquinol-8 in the cytosol. Malate dehydrogenase (ubiquinone 8 as acceptor), encoded by WP_093214294.1.
- L-Malate + Menaquinone 8 => Menaquinol 8 + Oxaloacetate in the cytosol. Malate dehydrogenase (menaquinone 8 as acceptor), encoded by WP_093214294.1.
- FADH2 + Fumarate => FAD + Succinate in the cytosol. Succinate dehydrogenase (EC 1.3.5.1), encoded by WP_093216024.1 and WP_093216027.1 and WP_093216030.1.